UDP-alpha-D-xylose biosynthesis in Oleidesulfovibrio alaskensis G20

Class: Nucleotide-sugar biosynthesis. Proteins placed by automatic annotation (unreviewed entries).

Other members. Genes: Dde_3060 (Q30WU2)
